NAD biosynthesis in Lacibacter sediminis S13-6-22

Genome GCF_014168535.1 (Bacteroidota); 8 of 9 orthologous groups present.

- NadB, Aspartate oxidase (COG0029; EC 1.4.3.16): H4075_RS17675 (WP_182802146.1, 533 aa)
  L-aspartate + O2 = iminosuccinate + H2O2
- NadA, Quinolinate synthase (COG0379; EC 2.5.1.72): H4075_RS00070 (WP_182802980.1, 337 aa)
  iminosuccinate + dihydroxyacetone phosphate = quinolinate + phosphate + 2 H2O + H(+)
- NadC, Nicotinate-nucleotide pyrophosphorylase (COG0157; EC 2.4.2.19): H4075_RS17955 (WP_255460227.1, 291 aa)
  nicotinate beta-D-ribonucleotide + CO2 + diphosphate = quinolinate + 5-phospho-alpha-D-ribose 1-diphosphate + 2 H(+)
- PncB, Nicotinate phosphoribosyltransferase (COG1488; EC 6.3.4.21): H4075_RS20100 (WP_182802602.1, 484 aa)
  5-phospho-alpha-D-ribose 1-diphosphate + nicotinate + ATP + H2O = nicotinate beta-D-ribonucleotide + ADP + phosphate + diphosphate
- NadD, Nicotinate mononucleotide adenylyltransferase (COG1057; EC 2.7.7.18): H4075_RS00210 (WP_182803028.1, 195 aa)
  nicotinate beta-D-ribonucleotide + ATP + H(+) = deamido-NAD(+) + diphosphate
- NadE, NAD+ synthase (COG0171; EC 6.3.1.5): H4075_RS17920 (WP_182802193.1, 560 aa)
  deamido-NAD(+) + NH4(+) + ATP = AMP + diphosphate + NAD(+) + H(+)
- PncC, Nicotinamide mononucleotide deamidase (COG1546; EC 3.5.1.42): H4075_RS12455 (WP_220494748.1, 421 aa)
  beta-nicotinamide D-ribonucleotide + H2O = nicotinate beta-D-ribonucleotide + NH4(+)
- NadR3, Ribosylnicotinamide kinase (COG3172; EC 2.7.1.22): H4075_RS00665 (WP_182803193.1, 179 aa)
  beta-nicotinamide D-riboside + ATP = beta-nicotinamide D-ribonucleotide + ADP + H(+)
Not found in this genome: NadR (COG1056)
